Organism: Oryzisolibacter propanilivorax. Proteins placed by automatic annotation (unreviewed entries).

Sub-pathway: glycine from L-serine
Step 1 of 1: glycine hydroxymethyltransferase (EC 2.1.2.1). Genes: glyA (SAMN05428957_10971, A0A1G9UMP5)
  (6R)-5,10-methylene-5,6,7,8-tetrahydrofolate + glycine + H2O = (6S)-5,6,7,8-tetrahydrofolate + L-serine [RHEA:15481]

Pathway: glycine biosynthesis (amino-acid biosynthesis) in Oryzisolibacter propanilivorax.
